Sulfur metabolism in Ictidomys tridecemlineatus

Class: Energy metabolism. Proteins placed by automatic annotation (unreviewed entries).

Member: sulfite oxidase (EC 1.8.3.1). Genes: Suox (I3MFP5)
  sulfite + O2 + H2O = sulfate + H2O2 [RHEA:24600]
